Organism: Methylocella silvestris BL2. Proteins placed by automatic annotation (unreviewed entries).

Sub-pathway: (S)-tetrahydrodipicolinate from L-aspartate
Step 1 of 4: aspartate kinase (EC 2.7.2.4). Genes: Msil_1562 (B8EI30)
  L-aspartate + ATP = 4-phospho-L-aspartate + ADP [RHEA:23776]
Step 2 of 4: aspartate-semialdehyde dehydrogenase (EC 1.2.1.11). Genes: asd (Msil_3514, B8ETQ1)
  L-aspartate 4-semialdehyde + phosphate + NADP(+) = 4-phospho-L-aspartate + NADPH + H(+) [RHEA:24284]
Step 3 of 4: 4-hydroxy-tetrahydrodipicolinate synthase (EC 4.3.3.7). Genes: dapA (Msil_0848, B8ESC8)
  L-aspartate 4-semialdehyde + pyruvate = (2S,4S)-4-hydroxy-2,3,4,5-tetrahydrodipicolinate + H2O + H(+) [RHEA:34171]

Sub-pathway: L-lysine from DL-2,6-diaminopimelate
Step 1 of 1: diaminopimelate decarboxylase (EC 4.1.1.20). Genes: lysA (Msil_3816, B8EML9)
  meso-2,6-diaminopimelate + H(+) = L-lysine + CO2 [RHEA:15101]

Sub-pathway: LL-2,6-diaminopimelate from (S)-tetrahydrodipicolinate (succinylase route)
Step 1 of 3: 2,3,4,5-tetrahydropyridine-2,6-dicarboxylate N-succinyltransferase (EC 2.3.1.117). Genes: dapD (Msil_1205, B8EPG9)
  (S)-2,3,4,5-tetrahydrodipicolinate + succinyl-CoA + H2O = (S)-2-succinylamino-6-oxoheptanedioate + CoA [RHEA:17325]

Pathway: L-lysine biosynthesis via DAP pathway (amino-acid biosynthesis) in Methylocella silvestris BL2.
